A KEGG organism pathway
Organism: Mariluticola halotolerans (Prokaryotes > Bacteria > Alphaproteobacteria > Mariluticola)
The steps and any description are KEGG's general ones. This genome's genes are matched to them by orthology.

Reactions:
* L-Glutamate => 2-Oxoglutarate. L-Glutamate + NAD+ + H2O <=> 2-Oxoglutarate + Ammonia + NADH + H+ (R00243, EC 1.4.1.2). Catalysed by glutamate dehydrogenase: L1P08_11695.
* L-Alanine <=> Pyruvate. L-Alanine + NAD+ + H2O <=> Pyruvate + Ammonia + NADH + H+ (R00396, EC 1.4.1.1). Catalysed by alanine dehydrogenase: ald (L1P08_00865).

The pathway described above: Taurine and hypotaurine metabolism - Mariluticola halotolerans
KEGG pathway mhar00430
Class: Metabolism > Metabolism of other amino acids
